Organism: Raphanus sativus
Source: PlantRegMap (part 2 of 2)
Method: promoter motif matches that lie in conserved elements or pass the FunTFBS conservation filter

Targets with a motif in a conserved element, continued:
Rsa1.0_02774.1_g00005.1 Rsa1.0_02700.1_g00002.1 Rsa1.0_04662.1_g00001.1 Rsa1.0_00853.1_g00001.1 Rsa1.0_04184.1_g00002.1 Rsa1.0_01827.1_g00005.1 Rsa1.0_00397.1_g00009.1 Rsa1.0_02179.1_g00001.1 Rsa1.0_00468.1_g00001.1 Rsa1.0_00429.1_g00012.1 Rsa1.0_00134.1_g00012.1 Rsa1.0_05047.1_g00003.1 Rsa1.0_05410.1_g00003.1 Rsa1.0_00591.1_g00003.1 Rsa1.0_06213.1_g00004.1 Rsa1.0_05130.1_g00006.1 Rsa1.0_00688.1_g00001.1 Rsa1.0_00435.1_g00011.1 Rsa1.0_00054.1_g00005.1 Rsa1.0_01949.1_g00001.1 Rsa1.0_02588.1_g00009.1 Rsa1.0_00259.1_g00016.1 Rsa1.0_00866.1_g00002.1 Rsa1.0_01236.1_g00010.1 Rsa1.0_02506.1_g00002.1
Rsa1.0_00107.1_g00060.1 Rsa1.0_02852.1_g00004.1 Rsa1.0_05117.1_g00001.1 Rsa1.0_03105.1_g00002.1 Rsa1.0_01137.1_g00007.1 Rsa1.0_02586.1_g00007.1 Rsa1.0_01512.1_g00007.1 Rsa1.0_03524.1_g00004.1 Rsa1.0_01157.1_g00008.1 Rsa1.0_00484.1_g00018.1 Rsa1.0_00108.1_g00057.1 Rsa1.0_00086.1_g00014.1 Rsa1.0_01643.1_g00008.1 Rsa1.0_00552.1_g00023.1 Rsa1.0_04422.1_g00004.1 Rsa1.0_01341.1_g00003.1 Rsa1.0_03634.1_g00009.1 Rsa1.0_00131.1_g00017.1 Rsa1.0_00476.1_g00023.1 Rsa1.0_01880.1_g00005.1 Rsa1.0_03916.1_g00003.1 Rsa1.0_03316.1_g00002.1 Rsa1.0_00019.1_g00070.1 Rsa1.0_00427.1_g00003.1 Rsa1.0_02975.1_g00005.1
Rsa1.0_02329.1_g00003.1 Rsa1.0_00204.1_g00018.1 Rsa1.0_00096.1_g00028.1 Rsa1.0_00430.1_g00005.1 Rsa1.0_01313.1_g00001.1 Rsa1.0_04249.1_g00003.1 Rsa1.0_03190.1_g00004.1 Rsa1.0_00427.1_g00011.1 Rsa1.0_00336.1_g00018.1 Rsa1.0_00092.1_g00068.1 Rsa1.0_01440.1_g00009.1 Rsa1.0_00602.1_g00013.1 Rsa1.0_00065.1_g00003.1 Rsa1.0_00329.1_g00037.1 Rsa1.0_00178.1_g00008.1 Rsa1.0_00595.1_g00016.1 Rsa1.0_00271.1_g00021.1 Rsa1.0_03125.1_g00007.1 Rsa1.0_02821.1_g00001.1 Rsa1.0_03601.1_g00003.1 Rsa1.0_00658.1_g00004.1 Rsa1.0_00056.1_g00013.1 Rsa1.0_03664.1_g00004.1 Rsa1.0_00545.1_g00010.1 Rsa1.0_00008.1_g00059.1
Rsa1.0_02000.1_g00004.1 Rsa1.0_00345.1_g00003.1 Rsa1.0_01651.1_g00001.1 Rsa1.0_00383.1_g00019.1 Rsa1.0_03257.1_g00003.1 Rsa1.0_01484.1_g00009.1 Rsa1.0_00650.1_g00005.1 Rsa1.0_01690.1_g00010.1 Rsa1.0_00417.1_g00015.1 Rsa1.0_02185.1_g00003.1 Rsa1.0_00541.1_g00006.1 Rsa1.0_00265.1_g00024.1 Rsa1.0_00549.1_g00003.1 Rsa1.0_01719.1_g00001.1 Rsa1.0_03225.1_g00003.1 Rsa1.0_01146.1_g00007.1 Rsa1.0_01355.1_g00013.1 Rsa1.0_05755.1_g00004.1 Rsa1.0_00055.1_g00014.1 Rsa1.0_00931.1_g00001.1 Rsa1.0_02584.1_g00004.1 Rsa1.0_01603.1_g00009.1 Rsa1.0_03761.1_g00003.1 Rsa1.0_00427.1_g00013.1 Rsa1.0_02772.1_g00003.1
Rsa1.0_00937.1_g00001.1 Rsa1.0_01101.1_g00009.1 Rsa1.0_00364.1_g00013.1 Rsa1.0_00611.1_g00005.1 Rsa1.0_04266.1_g00002.1 Rsa1.0_00883.1_g00005.1 Rsa1.0_01463.1_g00003.1 Rsa1.0_00382.1_g00016.1 Rsa1.0_00268.1_g00001.1 Rsa1.0_05884.1_g00002.1 Rsa1.0_04288.1_g00005.1 Rsa1.0_00926.1_g00002.1 Rsa1.0_03260.1_g00004.1 Rsa1.0_00356.1_g00008.1 Rsa1.0_00741.1_g00006.1 Rsa1.0_00955.1_g00007.1 Rsa1.0_00519.1_g00007.1 Rsa1.0_00424.1_g00012.1 Rsa1.0_00097.1_g00013.1 Rsa1.0_00104.1_g00052.1 Rsa1.0_03849.1_g00003.1 Rsa1.0_06803.1_g00003.1 Rsa1.0_00096.1_g00034.1 Rsa1.0_00047.1_g00027.1 Rsa1.0_01023.1_g00004.1
Rsa1.0_00168.1_g00003.1 Rsa1.0_02070.1_g00008.1 Rsa1.0_01351.1_g00003.1 Rsa1.0_01579.1_g00005.1 Rsa1.0_00119.1_g00023.1 Rsa1.0_00157.1_g00023.1 Rsa1.0_00157.1_g00031.1 Rsa1.0_00387.1_g00004.1 Rsa1.0_00340.1_g00025.1 Rsa1.0_00058.1_g00019.1 Rsa1.0_00448.1_g00013.1 Rsa1.0_04265.1_g00001.1 Rsa1.0_00737.1_g00011.1 Rsa1.0_00328.1_g00011.1 Rsa1.0_01397.1_g00014.1 Rsa1.0_00047.1_g00032.1 Rsa1.0_04379.1_g00003.1 Rsa1.0_00092.1_g00035.1 Rsa1.0_01988.1_g00001.1 Rsa1.0_03191.1_g00003.1 Rsa1.0_00457.1_g00008.1 Rsa1.0_01495.1_g00007.1 Rsa1.0_00116.1_g00031.1 Rsa1.0_04249.1_g00002.1 Rsa1.0_00088.1_g00030.1
Rsa1.0_05629.1_g00001.1 Rsa1.0_00215.1_g00009.1 Rsa1.0_00647.1_g00006.1 Rsa1.0_01244.1_g00005.1 Rsa1.0_00380.1_g00002.1 Rsa1.0_01794.1_g00004.1 Rsa1.0_00073.1_g00010.1 Rsa1.0_00279.1_g00020.1 Rsa1.0_00136.1_g00018.1 Rsa1.0_01047.1_g00007.1 Rsa1.0_00447.1_g00005.1 Rsa1.0_01763.1_g00001.1 Rsa1.0_00915.1_g00011.1 Rsa1.0_06545.1_g00003.1 Rsa1.0_02168.1_g00001.1 Rsa1.0_05700.1_g00001.1 Rsa1.0_01484.1_g00008.1 Rsa1.0_00095.1_g00014.1 Rsa1.0_01352.1_g00001.1 Rsa1.0_01126.1_g00015.1 Rsa1.0_01146.1_g00002.1 Rsa1.0_02670.1_g00001.1 Rsa1.0_00273.1_g00009.1 Rsa1.0_00222.1_g00025.1 Rsa1.0_01719.1_g00004.1
Rsa1.0_04360.1_g00002.1 Rsa1.0_02346.1_g00004.1 Rsa1.0_00101.1_g00025.1 Rsa1.0_05217.1_g00002.1 Rsa1.0_00201.1_g00036.1 Rsa1.0_00476.1_g00024.1 Rsa1.0_00008.1_g00077.1 Rsa1.0_03330.1_g00004.1 Rsa1.0_00030.1_g00034.1 Rsa1.0_02544.1_g00001.1 Rsa1.0_00757.1_g00011.1 Rsa1.0_06368.1_g00001.1 Rsa1.0_00427.1_g00004.1 Rsa1.0_02314.1_g00004.1 Rsa1.0_00278.1_g00026.1 Rsa1.0_04870.1_g00001.1 Rsa1.0_00495.1_g00001.1 Rsa1.0_03993.1_g00005.1 Rsa1.0_01084.1_g00007.1 Rsa1.0_01091.1_g00003.1 Rsa1.0_00448.1_g00012.1 Rsa1.0_00066.1_g00035.1 Rsa1.0_00017.1_g00116.1 Rsa1.0_00195.1_g00011.1 Rsa1.0_00793.1_g00013.1
Rsa1.0_02687.1_g00004.1 Rsa1.0_05029.1_g00002.1 Rsa1.0_01396.1_g00003.1 Rsa1.0_02823.1_g00001.1 Rsa1.0_00028.1_g00019.1 Rsa1.0_06335.1_g00001.1 Rsa1.0_00546.1_g00002.1 Rsa1.0_02843.1_g00003.1 Rsa1.0_02896.1_g00005.1 Rsa1.0_01365.1_g00011.1 Rsa1.0_00003.1_g00006.1 Rsa1.0_03290.1_g00003.1 Rsa1.0_00351.1_g00025.1 Rsa1.0_05410.1_g00002.1 Rsa1.0_01485.1_g00008.1 Rsa1.0_01118.1_g00003.1 Rsa1.0_01600.1_g00003.1 Rsa1.0_01207.1_g00005.1 Rsa1.0_00121.1_g00023.1 Rsa1.0_00505.1_g00017.1 Rsa1.0_01461.1_g00005.1 Rsa1.0_02404.1_g00010.1 Rsa1.0_00098.1_g00006.1 Rsa1.0_01097.1_g00009.1 Rsa1.0_03862.1_g00006.1
Rsa1.0_01528.1_g00003.1 Rsa1.0_00116.1_g00036.1 Rsa1.0_01853.1_g00003.1 Rsa1.0_02492.1_g00003.1 Rsa1.0_03605.1_g00003.1 Rsa1.0_00053.1_g00017.1 Rsa1.0_03150.1_g00002.1 Rsa1.0_01434.1_g00007.1 Rsa1.0_00301.1_g00056.1 Rsa1.0_00940.1_g00002.1 Rsa1.0_00728.1_g00010.1 Rsa1.0_00550.1_g00001.1 Rsa1.0_00800.1_g00003.1 Rsa1.0_02365.1_g00007.1 Rsa1.0_03381.1_g00004.1 Rsa1.0_00263.1_g00020.1 Rsa1.0_01999.1_g00004.1 Rsa1.0_00024.1_g00021.1 Rsa1.0_01661.1_g00004.1 Rsa1.0_04652.1_g00004.1 Rsa1.0_00339.1_g00004.1 Rsa1.0_00104.1_g00043.1 Rsa1.0_05676.1_g00002.1 Rsa1.0_02601.1_g00005.1 Rsa1.0_04852.1_g00005.1
Rsa1.0_00005.1_g00023.1 Rsa1.0_00915.1_g00022.1 Rsa1.0_00332.1_g00001.1 Rsa1.0_02955.1_g00005.1 Rsa1.0_05081.1_g00002.1 Rsa1.0_00425.1_g00008.1 Rsa1.0_00948.1_g00007.1 Rsa1.0_00866.1_g00007.1 Rsa1.0_00422.1_g00008.1 Rsa1.0_00082.1_g00001.1 Rsa1.0_00869.1_g00009.1 Rsa1.0_01414.1_g00006.1 Rsa1.0_03741.1_g00003.1 Rsa1.0_01341.1_g00004.1 Rsa1.0_02605.1_g00009.1 Rsa1.0_00826.1_g00014.1 Rsa1.0_00006.1_g00062.1 Rsa1.0_00178.1_g00009.1 Rsa1.0_00564.1_g00005.1 Rsa1.0_02808.1_g00003.1 Rsa1.0_00341.1_g00024.1 Rsa1.0_03044.1_g00001.1 Rsa1.0_00099.1_g00028.1 Rsa1.0_06034.1_g00001.1 Rsa1.0_00482.1_g00007.1
Rsa1.0_01920.1_g00011.1 Rsa1.0_04747.1_g00001.1 Rsa1.0_01979.1_g00008.1 Rsa1.0_01278.1_g00008.1 Rsa1.0_04497.1_g00003.1 Rsa1.0_01583.1_g00003.1 Rsa1.0_01388.1_g00004.1 Rsa1.0_00038.1_g00025.1 Rsa1.0_01573.1_g00001.1 Rsa1.0_05669.1_g00003.1 Rsa1.0_00482.1_g00009.1 Rsa1.0_00112.1_g00006.1 Rsa1.0_00005.1_g00027.1 Rsa1.0_00303.1_g00001.1 Rsa1.0_01018.1_g00004.1 Rsa1.0_00706.1_g00020.1 Rsa1.0_01696.1_g00016.1 Rsa1.0_00392.1_g00006.1 Rsa1.0_00333.1_g00018.1 Rsa1.0_00078.1_g00008.1 Rsa1.0_02772.1_g00004.1 Rsa1.0_00542.1_g00006.1 Rsa1.0_01602.1_g00009.1 Rsa1.0_01651.1_g00005.1 Rsa1.0_02247.1_g00009.1
Rsa1.0_06455.1_g00002.1 Rsa1.0_06865.1_g00002.1 Rsa1.0_00056.1_g00066.1 Rsa1.0_03664.1_g00003.1 Rsa1.0_01194.1_g00007.1 Rsa1.0_05235.1_g00001.1 Rsa1.0_00542.1_g00007.1 Rsa1.0_00101.1_g00026.1 Rsa1.0_22695.1_g00001.1 Rsa1.0_00026.1_g00020.1 Rsa1.0_00379.1_g00018.1 Rsa1.0_00010.1_g00004.1 Rsa1.0_05800.1_g00004.1 Rsa1.0_01419.1_g00008.1 Rsa1.0_01865.1_g00006.1 Rsa1.0_02910.1_g00005.1 Rsa1.0_00136.1_g00025.1 Rsa1.0_06819.1_g00001.1 Rsa1.0_00141.1_g00021.1 Rsa1.0_00833.1_g00001.1 Rsa1.0_00646.1_g00005.1 Rsa1.0_00671.1_g00011.1 Rsa1.0_02499.1_g00009.1 Rsa1.0_00107.1_g00004.1 Rsa1.0_02803.1_g00009.1
Rsa1.0_01904.1_g00003.1 Rsa1.0_00038.1_g00024.1 Rsa1.0_00073.1_g00011.1 Rsa1.0_01595.1_g00003.1 Rsa1.0_01690.1_g00009.1 Rsa1.0_00877.1_g00005.1 Rsa1.0_00543.1_g00014.1 Rsa1.0_00065.1_g00023.1 Rsa1.0_01450.1_g00004.1 Rsa1.0_03834.1_g00004.1 Rsa1.0_00869.1_g00010.1 Rsa1.0_00044.1_g00027.1 Rsa1.0_03521.1_g00008.1 Rsa1.0_02319.1_g00008.1 Rsa1.0_02454.1_g00004.1 Rsa1.0_02700.1_g00003.1 Rsa1.0_06566.1_g00003.1 Rsa1.0_04385.1_g00001.1 Rsa1.0_04862.1_g00001.1 Rsa1.0_06721.1_g00001.1 Rsa1.0_00469.1_g00008.1 Rsa1.0_01656.1_g00003.1 Rsa1.0_00459.1_g00010.1 Rsa1.0_03662.1_g00001.1 Rsa1.0_01352.1_g00004.1
Rsa1.0_00019.1_g00076.1 Rsa1.0_00092.1_g00034.1 Rsa1.0_00055.1_g00065.1 Rsa1.0_01587.1_g00006.1 Rsa1.0_00038.1_g00009.1 Rsa1.0_06488.1_g00005.1 Rsa1.0_00016.1_g00056.1 Rsa1.0_00012.1_g00035.1 Rsa1.0_00882.1_g00004.1 Rsa1.0_04375.1_g00003.1 Rsa1.0_00720.1_g00015.1 Rsa1.0_00141.1_g00020.1 Rsa1.0_00064.1_g00019.1 Rsa1.0_00271.1_g00022.1 Rsa1.0_00089.1_g00045.1 Rsa1.0_00044.1_g00060.1 Rsa1.0_05785.1_g00001.1 Rsa1.0_00576.1_g00013.1 Rsa1.0_00387.1_g00019.1 Rsa1.0_00433.1_g00011.1 Rsa1.0_02007.1_g00001.1 Rsa1.0_00087.1_g00107.1 Rsa1.0_02157.1_g00012.1 Rsa1.0_00419.1_g00021.1 Rsa1.0_00100.1_g00033.1
Rsa1.0_00526.1_g00011.1 Rsa1.0_00458.1_g00012.1 Rsa1.0_00291.1_g00012.1 Rsa1.0_05545.1_g00002.1 Rsa1.0_00816.1_g00037.1 Rsa1.0_00188.1_g00007.1 Rsa1.0_00383.1_g00036.1 Rsa1.0_07010.1_g00002.1 Rsa1.0_03631.1_g00005.1 Rsa1.0_06830.1_g00002.1 Rsa1.0_06710.1_g00001.1 Rsa1.0_00050.1_g00007.1 Rsa1.0_00102.1_g00008.1 Rsa1.0_00090.1_g00029.1 Rsa1.0_00034.1_g00014.1 Rsa1.0_00591.1_g00004.1 Rsa1.0_03445.1_g00001.1 Rsa1.0_03774.1_g00004.1 Rsa1.0_01220.1_g00017.1 Rsa1.0_00423.1_g00005.1 Rsa1.0_01955.1_g00006.1 Rsa1.0_00673.1_g00012.1 Rsa1.0_00273.1_g00007.1 Rsa1.0_00376.1_g00017.1 Rsa1.0_01411.1_g00004.1
Rsa1.0_00884.1_g00004.1 Rsa1.0_00852.1_g00005.1 Rsa1.0_04758.1_g00003.1 Rsa1.0_05611.1_g00001.1 Rsa1.0_00627.1_g00008.1 Rsa1.0_00328.1_g00007.1 Rsa1.0_00655.1_g00015.1 Rsa1.0_00582.1_g00017.1 Rsa1.0_01598.1_g00008.1 Rsa1.0_04689.1_g00002.1 Rsa1.0_00131.1_g00064.1 Rsa1.0_00550.1_g00014.1 Rsa1.0_02922.1_g00001.1 Rsa1.0_00122.1_g00011.1 Rsa1.0_01701.1_g00004.1 Rsa1.0_01390.1_g00004.1 Rsa1.0_00029.1_g00011.1 Rsa1.0_00284.1_g00015.1 Rsa1.0_01182.1_g00008.1 Rsa1.0_00403.1_g00003.1 Rsa1.0_02313.1_g00001.1 Rsa1.0_00722.1_g00019.1 Rsa1.0_02340.1_g00007.1 Rsa1.0_01719.1_g00009.1 Rsa1.0_04561.1_g00001.1
Rsa1.0_04358.1_g00002.1 Rsa1.0_00966.1_g00008.1 Rsa1.0_00182.1_g00016.1 Rsa1.0_03953.1_g00003.1 Rsa1.0_01546.1_g00005.1 Rsa1.0_00056.1_g00001.1 Rsa1.0_00357.1_g00002.1 Rsa1.0_00131.1_g00016.1 Rsa1.0_05043.1_g00002.1 Rsa1.0_00543.1_g00013.1 Rsa1.0_00055.1_g00006.1 Rsa1.0_04848.1_g00001.1 Rsa1.0_04126.1_g00006.1 Rsa1.0_00190.1_g00023.1 Rsa1.0_03401.1_g00003.1 Rsa1.0_04211.1_g00003.1 Rsa1.0_00525.1_g00012.1 Rsa1.0_00518.1_g00014.1 Rsa1.0_00421.1_g00014.1 Rsa1.0_00321.1_g00013.1 Rsa1.0_00031.1_g00036.1 Rsa1.0_01763.1_g00005.1 Rsa1.0_02043.1_g00012.1 Rsa1.0_05070.1_g00001.1 Rsa1.0_03714.1_g00004.1
Rsa1.0_00064.1_g00003.1 Rsa1.0_00806.1_g00004.1 Rsa1.0_01469.1_g00010.1 Rsa1.0_00035.1_g00002.1 Rsa1.0_00525.1_g00017.1 Rsa1.0_00779.1_g00016.1 Rsa1.0_00720.1_g00016.1 Rsa1.0_00964.1_g00016.1 Rsa1.0_05106.1_g00002.1 Rsa1.0_00176.1_g00001.1 Rsa1.0_00873.1_g00006.1 Rsa1.0_00952.1_g00001.1 Rsa1.0_01026.1_g00015.1 Rsa1.0_03882.1_g00006.1 Rsa1.0_02268.1_g00002.1 Rsa1.0_00095.1_g00008.1 Rsa1.0_00018.1_g00034.1 Rsa1.0_00024.1_g00011.1 Rsa1.0_00258.1_g00007.1 Rsa1.0_00273.1_g00047.1 Rsa1.0_04005.1_g00005.1 Rsa1.0_00569.1_g00013.1 Rsa1.0_00030.1_g00043.1 Rsa1.0_02110.1_g00005.1 Rsa1.0_00131.1_g00069.1
Rsa1.0_01194.1_g00005.1 Rsa1.0_00677.1_g00006.1 Rsa1.0_00436.1_g00001.1 Rsa1.0_00496.1_g00003.1 Rsa1.0_00837.1_g00002.1 Rsa1.0_04552.1_g00001.1 Rsa1.0_00131.1_g00057.1 Rsa1.0_04220.1_g00002.1 Rsa1.0_03890.1_g00007.1 Rsa1.0_00414.1_g00025.1 Rsa1.0_04482.1_g00001.1 Rsa1.0_05217.1_g00007.1 Rsa1.0_03636.1_g00003.1 Rsa1.0_05106.1_g00001.1 Rsa1.0_01865.1_g00008.1 Rsa1.0_01071.1_g00005.1 Rsa1.0_01527.1_g00006.1 Rsa1.0_06485.1_g00002.1 Rsa1.0_00778.1_g00011.1 Rsa1.0_00354.1_g00006.1 Rsa1.0_02561.1_g00006.1 Rsa1.0_05418.1_g00001.1 Rsa1.0_00072.1_g00002.1 Rsa1.0_04399.1_g00003.1 Rsa1.0_00204.1_g00013.1
Rsa1.0_01846.1_g00007.1 Rsa1.0_00426.1_g00016.1 Rsa1.0_00811.1_g00004.1 Rsa1.0_00409.1_g00019.1 Rsa1.0_01701.1_g00009.1 Rsa1.0_00642.1_g00023.1 Rsa1.0_00842.1_g00007.1 Rsa1.0_01044.1_g00002.1 Rsa1.0_00171.1_g00018.1 Rsa1.0_00925.1_g00007.1 Rsa1.0_02389.1_g00006.1 Rsa1.0_01148.1_g00011.1 Rsa1.0_01053.1_g00006.1 Rsa1.0_01945.1_g00004.1 Rsa1.0_03131.1_g00002.1 Rsa1.0_00211.1_g00028.1 Rsa1.0_00019.1_g00056.1 Rsa1.0_00093.1_g00041.1 Rsa1.0_01424.1_g00001.1 Rsa1.0_03304.1_g00004.1 Rsa1.0_00796.1_g00013.1 Rsa1.0_01469.1_g00007.1 Rsa1.0_00288.1_g00021.1 Rsa1.0_02916.1_g00003.1 Rsa1.0_01536.1_g00007.1
Rsa1.0_00721.1_g00004.1 Rsa1.0_01046.1_g00005.1 Rsa1.0_01951.1_g00004.1 Rsa1.0_00064.1_g00025.1 Rsa1.0_02320.1_g00002.1 Rsa1.0_00196.1_g00020.1 Rsa1.0_00359.1_g00007.1 Rsa1.0_00123.1_g00057.1 Rsa1.0_03158.1_g00003.1 Rsa1.0_03401.1_g00004.1 Rsa1.0_03019.1_g00003.1 Rsa1.0_01389.1_g00005.1 Rsa1.0_00196.1_g00008.1 Rsa1.0_00217.1_g00011.1 Rsa1.0_02248.1_g00009.1 Rsa1.0_06537.1_g00001.1 Rsa1.0_01587.1_g00005.1 Rsa1.0_01925.1_g00003.1 Rsa1.0_06940.1_g00002.1 Rsa1.0_00178.1_g00011.1 Rsa1.0_00005.1_g00022.1 Rsa1.0_00553.1_g00006.1 Rsa1.0_02000.1_g00005.1 Rsa1.0_04422.1_g00003.1 Rsa1.0_00156.1_g00028.1
Rsa1.0_02085.1_g00002.1 Rsa1.0_00868.1_g00008.1 Rsa1.0_05739.1_g00001.1 Rsa1.0_01762.1_g00005.1 Rsa1.0_01043.1_g00013.1 Rsa1.0_01206.1_g00005.1 Rsa1.0_00203.1_g00021.1 Rsa1.0_04833.1_g00005.1 Rsa1.0_01195.1_g00005.1 Rsa1.0_00193.1_g00006.1 Rsa1.0_00356.1_g00006.1 Rsa1.0_01651.1_g00007.1 Rsa1.0_00749.1_g00009.1 Rsa1.0_04116.1_g00004.1 Rsa1.0_00397.1_g00008.1 Rsa1.0_05886.1_g00001.1 Rsa1.0_03827.1_g00001.1 Rsa1.0_01500.1_g00002.1 Rsa1.0_02435.1_g00003.1 Rsa1.0_01422.1_g00009.1 Rsa1.0_00134.1_g00038.1 Rsa1.0_00231.1_g00015.1 Rsa1.0_00694.1_g00014.1 Rsa1.0_00144.1_g00002.1 Rsa1.0_03319.1_g00002.1
Rsa1.0_01835.1_g00008.1 Rsa1.0_00017.1_g00049.1 Rsa1.0_01954.1_g00005.1 Rsa1.0_03350.1_g00003.1 Rsa1.0_00434.1_g00017.1 Rsa1.0_04463.1_g00002.1 Rsa1.0_02905.1_g00005.1 Rsa1.0_00876.1_g00009.1 Rsa1.0_00073.1_g00014.1 Rsa1.0_01081.1_g00016.1 Rsa1.0_01476.1_g00013.1 Rsa1.0_00734.1_g00007.1 Rsa1.0_01163.1_g00002.1 Rsa1.0_04296.1_g00005.1 Rsa1.0_00920.1_g00017.1 Rsa1.0_00513.1_g00015.1 Rsa1.0_04573.1_g00004.1 Rsa1.0_00084.1_g00015.1 Rsa1.0_00191.1_g00023.1 Rsa1.0_02212.1_g00009.1 Rsa1.0_03524.1_g00005.1 Rsa1.0_05699.1_g00001.1 Rsa1.0_01626.1_g00005.1 Rsa1.0_00013.1_g00031.1 Rsa1.0_00383.1_g00013.1
Rsa1.0_01410.1_g00008.1 Rsa1.0_00131.1_g00051.1 Rsa1.0_01781.1_g00002.1 Rsa1.0_06624.1_g00001.1 Rsa1.0_00866.1_g00011.1 Rsa1.0_00105.1_g00027.1 Rsa1.0_01113.1_g00001.1 Rsa1.0_00002.1_g00012.1 Rsa1.0_00178.1_g00012.1 Rsa1.0_00321.1_g00014.1 Rsa1.0_00358.1_g00015.1 Rsa1.0_02672.1_g00003.1 Rsa1.0_01213.1_g00005.1 Rsa1.0_00694.1_g00013.1 Rsa1.0_00826.1_g00015.1 Rsa1.0_00288.1_g00020.1 Rsa1.0_04210.1_g00001.1 Rsa1.0_00896.1_g00003.1 Rsa1.0_00025.1_g00004.1 Rsa1.0_00314.1_g00015.1 Rsa1.0_05586.1_g00003.1 Rsa1.0_01292.1_g00004.1 Rsa1.0_00119.1_g00004.1 Rsa1.0_00134.1_g00019.1 Rsa1.0_00107.1_g00059.1
Rsa1.0_00235.1_g00020.1 Rsa1.0_02220.1_g00004.1 Rsa1.0_00190.1_g00001.1 Rsa1.0_04279.1_g00001.1 Rsa1.0_01088.1_g00007.1 Rsa1.0_00335.1_g00023.1 Rsa1.0_01022.1_g00009.1 Rsa1.0_00178.1_g00024.1 Rsa1.0_02438.1_g00002.1 Rsa1.0_02209.1_g00005.1 Rsa1.0_03908.1_g00001.1 Rsa1.0_00770.1_g00003.1 Rsa1.0_02144.1_g00001.1 Rsa1.0_00910.1_g00008.1 Rsa1.0_06965.1_g00003.1 Rsa1.0_00024.1_g00022.1 Rsa1.0_01724.1_g00002.1 Rsa1.0_01814.1_g00007.1 Rsa1.0_00556.1_g00013.1 Rsa1.0_06877.1_g00001.1 Rsa1.0_03977.1_g00001.1 Rsa1.0_00736.1_g00016.1 Rsa1.0_00218.1_g00025.1 Rsa1.0_01441.1_g00005.1 Rsa1.0_02319.1_g00006.1
Rsa1.0_02355.1_g00004.1 Rsa1.0_00976.1_g00010.1 Rsa1.0_01591.1_g00011.1 Rsa1.0_00040.1_g00019.1 Rsa1.0_01133.1_g00001.1 Rsa1.0_02039.1_g00004.1 Rsa1.0_00536.1_g00008.1 Rsa1.0_00541.1_g00013.1 Rsa1.0_00706.1_g00015.1 Rsa1.0_01682.1_g00009.1 Rsa1.0_00056.1_g00003.1 Rsa1.0_00635.1_g00003.1 Rsa1.0_06092.1_g00004.1 Rsa1.0_01308.1_g00008.1 Rsa1.0_00423.1_g00014.1 Rsa1.0_00002.1_g00069.1 Rsa1.0_00778.1_g00012.1 Rsa1.0_00141.1_g00014.1 Rsa1.0_00392.1_g00005.1 Rsa1.0_00080.1_g00010.1 Rsa1.0_00088.1_g00013.1 Rsa1.0_01086.1_g00001.1 Rsa1.0_00550.1_g00013.1 Rsa1.0_04894.1_g00004.1 Rsa1.0_01534.1_g00010.1
Rsa1.0_04010.1_g00001.1 Rsa1.0_06737.1_g00002.1 Rsa1.0_05217.1_g00001.1 Rsa1.0_00088.1_g00026.1 Rsa1.0_01531.1_g00008.1 Rsa1.0_00592.1_g00012.1 Rsa1.0_00237.1_g00040.1 Rsa1.0_01821.1_g00002.1 Rsa1.0_01521.1_g00016.1 Rsa1.0_00284.1_g00004.1 Rsa1.0_02120.1_g00003.1 Rsa1.0_01701.1_g00007.1 Rsa1.0_05015.1_g00001.1 Rsa1.0_00282.1_g00019.1 Rsa1.0_01992.1_g00004.1 Rsa1.0_00194.1_g00008.1

Regulon: Rsa1.0_00436.1_g00010.1 targets
